Organism: Francisella opportunistica. Proteins placed by automatic annotation (unreviewed entries).

Member: 4-hydroxybenzoate polyprenyltransferase (EC 2.5.1.39). Genes: ubiA (CGC43_07120, A0A345JSS0)
  all-trans-octaprenyl diphosphate + 4-hydroxybenzoate = 4-hydroxy-3-(all-trans-octaprenyl)benzoate + diphosphate [RHEA:27782]
Member: 2-methoxy-6-polyprenyl-1,4-benzoquinol methylase (EC 2.1.1.201); demethylmenaquinone methyltransferase (EC 2.1.1.163). Genes: ubiE (CGC43_06750, A0A345JSK0)
  a 2-methoxy-6-(all-trans-polyprenyl)benzene-1,4-diol + S-adenosyl-L-methionine = a 5-methoxy-2-methyl-3-(all-trans-polyprenyl)benzene-1,4-diol + S-adenosyl-L-homocysteine + H(+) [RHEA:28286]
  a 2-demethylmenaquinol + S-adenosyl-L-methionine = a menaquinol + S-adenosyl-L-homocysteine + H(+) [RHEA:42640]
Member: 3-demethylubiquinol 3-O-methyltransferase (EC 2.1.1.64); 2-polyprenyl-6-hydroxyphenol methylase (EC 2.1.1.222). Genes: ubiG (CGC43_07335, A0A345JSW0)
  a 3-demethylubiquinol + S-adenosyl-L-methionine = a ubiquinol + S-adenosyl-L-homocysteine + H(+) [RHEA:44380]
  a 3-(all-trans-polyprenyl)benzene-1,2-diol + S-adenosyl-L-methionine = a 2-methoxy-6-(all-trans-polyprenyl)phenol + S-adenosyl-L-homocysteine + H(+) [RHEA:31411]
Member: 3-demethoxyubiquinol 3-hydroxylase (EC 1.14.99.60). Genes: coq7 (CGC43_03740, A0A345JR09)
  a 5-methoxy-2-methyl-3-(all-trans-polyprenyl)benzene-1,4-diol + AH2 + O2 = a 3-demethylubiquinol + A + H2O [RHEA:50908]
Other members. Genes: CGC43_02950 (A0A345JQL3), CGC43_02955 (A0A345JQL4), CGC43_06760 (A0A345JSK2)

Pathway: ubiquinone biosynthesis (cofactor biosynthesis) in Francisella opportunistica.
